Organism: Cucumis sativus
Source: MapMan bin assignment (MapMan store resource 536)

Actin connecting factor (1):
csav3_4g013310

MapMan bin: Cytoskeleton organisation > nuclear dynamics > nuclear envelope to cytoskeleton bridging
Identifier: 20.4.1
Parent bin: Cytoskeleton organisation > nuclear dynamics
Child terms with annotated genes: Cytoskeleton organisation > nuclear dynamics > nuclear envelope to cytoskeleton bridging > actin cytoskeleton connecting factor (SINE) (1)
